GDP-alpha-D-mannose biosynthesis in Oceanisphaera avium

Class: Nucleotide-sugar biosynthesis. Proteins placed by automatic annotation (unreviewed entries).

Sub-pathway: GDP-alpha-D-mannose from alpha-D-mannose 1-phosphate (GTP route)
Step 1 of 1: mannose-1-phosphate guanylyltransferase (EC 2.7.7.13). Genes: CBP12_12880 (A0A1Y0D136)
  alpha-D-mannose 1-phosphate + GTP + H(+) = GDP-alpha-D-mannose + diphosphate [RHEA:15229]
